Triacylglycerol biosynthesis in Mycobacterium dioxanotrophicus

Class: Glycerolipid metabolism. Proteins placed by automatic annotation (unreviewed entries).

Member: diacylglycerol O-acyltransferase (EC 2.3.1.20). Genes: BTO20_04630 (A0A1Y0BYE6), BTO20_11600 (A0A1Y0C225), BTO20_13265 (A0A1Y0C2S4), BTO20_21800 (A0A1Y0C6H7), BTO20_25855 (A0A1Y0C902), BTO20_34940 (A0A1Y0CDE2), BTO20_02805 (A0A1Y0CEH7), BTO20_21835 (A0A1Y0CEW4)
  an acyl-CoA + a 1,2-diacyl-sn-glycerol = a triacyl-sn-glycerol + CoA [RHEA:10868]
